Organism: Marinobacter panjinensis. Proteins placed by automatic annotation (unreviewed entries).

Sub-pathway: CMP-3-deoxy-D-manno-octulosonate from 3-deoxy-D-manno-octulosonate and CTP
Step 1 of 1: 3-deoxy-manno-octulosonate cytidylyltransferase (EC 2.7.7.38). Genes: kdsB (FDP08_04090, A0A4V6CV55)
  3-deoxy-alpha-D-manno-oct-2-ulosonate + CTP = CMP-3-deoxy-beta-D-manno-octulosonate + diphosphate [RHEA:23448]

Pathway: CMP-3-deoxy-D-manno-octulosonate biosynthesis (nucleotide-sugar biosynthesis) in Marinobacter panjinensis.
